Pentose phosphate pathway in Flavobacterium fluviale

Class: Carbohydrate degradation. Proteins placed by automatic annotation (unreviewed entries).

Sub-pathway: D-glyceraldehyde 3-phosphate and beta-D-fructose 6-phosphate from D-ribose 5-phosphate and D-xylulose 5-phosphate (non-oxidative stage)
Step 2 of 3: transaldolase (EC 2.2.1.2). Genes: fsa (HYN86_18420, A0A344LX17)
  D-sedoheptulose 7-phosphate + D-glyceraldehyde 3-phosphate = D-erythrose 4-phosphate + beta-D-fructose 6-phosphate [RHEA:17053]

Sub-pathway: D-ribulose 5-phosphate from D-glucose 6-phosphate (oxidative stage)
Step 1 of 3: glucose-6-phosphate dehydrogenase (NADP(+)) (EC 1.1.1.49); glucose-6-phosphate dehydrogenase [NAD(P)(+)] (EC 1.1.1.363). Genes: zwf (HYN86_13645, A0A344LUI9)
  D-glucose 6-phosphate + NADP(+) = 6-phospho-D-glucono-1,5-lactone + NADPH + H(+) [RHEA:15841]
Step 2 of 3: 6-phosphogluconolactonase (EC 3.1.1.31). Genes: pgl (HYN86_13640, A0A344LUI8)
  6-phospho-D-glucono-1,5-lactone + H2O = 6-phospho-D-gluconate + H(+) [RHEA:12556]
Step 3 of 3: phosphogluconate dehydrogenase (NADP(+)-dependent, decarboxylating) (EC 1.1.1.44). Genes: HYN86_13650 (A0A344LUJ0)
  6-phospho-D-gluconate + NADP(+) = D-ribulose 5-phosphate + CO2 + NADPH [RHEA:10116]
